Pathway: Nicotinate and nicotinamide metabolism - Pleuronectes platessa (European plaice)
KEGG pathway pplt00760
Organism: Pleuronectes platessa (European plaice) (Eukaryotes > Animals > Fishes > other Teleostei)
Derived from the reference map by orthology, which does not show that the pathway is active here.
Class: Metabolism > Metabolism of cofactors and vitamins

[NAD biosynthesis, aspartate => quinolinate => NAD (module M00115, partly present)]
1. L-Aspartate => Iminoaspartate. L-Aspartate + NAD+ <=> Iminoaspartate + NADH + H+ (R07410, EC 1.4.1.21). Catalysed by aspartate dehydrogenase: aspdh (128458051). Alternatively: L-Aspartate + NADP+ <=> Iminoaspartate + NADPH + H+ (R07407, EC 1.4.1.21). Catalysed by aspartate dehydrogenase: aspdh.
2. Iminoaspartate => Quinolinate. Reaction R04292. No gene is listed for this step.
3. Quinolinate => Nicotinate D-ribonucleotide. Nicotinate D-ribonucleotide + Diphosphate + CO2 <=> Quinolinate + 5-Phospho-alpha-D-ribose 1-diphosphate (R03348, EC 2.4.2.19). Catalysed by nicotinate-nucleotide pyrophosphorylase (carboxylating): 128436528.
4. Nicotinate D-ribonucleotide <=> Deamino-NAD+. ATP + Nicotinate D-ribonucleotide <=> Diphosphate + Deamino-NAD+ (R03005, EC 2.7.7.1, 2.7.7.18). Catalysed by nicotinamide mononucleotide adenylyltransferase: 128441935, nmnat1 (128442019), 128454580, nmnat2 (128454931).
5. Deamino-NAD+ => NAD+. ATP + Deamino-NAD+ + L-Glutamine + H2O <=> AMP + Diphosphate + NAD+ + L-Glutamate (R00257, EC 6.3.5.1). Catalysed by NAD+ synthase (glutamine-hydrolysing): nadsyn1 (128442444).

[Further reactions]
* Nicotinate D-ribonucleotide => Nicotinate D-ribonucleoside. Nicotinate D-ribonucleotide + H2O <=> Nicotinate D-ribonucleoside + Orthophosphate (R03346, EC 3.1.3.5). Catalysed by 5'-nucleotidase: nt5c2l1 (128424894), 128426317, nt5c2b (128437292), 128443849, 128451447, nt5c2a (128453428), 128460513, nt5c1aa (128461889); 5'-nucleotidase: nt5e (128459985).
* Nicotinate D-ribonucleoside <=> Nicotinate. Nicotinate D-ribonucleoside + Orthophosphate <=> Nicotinate + alpha-D-Ribose 1-phosphate + H+ (R02295, EC 2.4.2.1). Catalysed by purine-nucleoside phosphorylase: pnp5a (128430133), pnp4b (128443968), pnp6 (128444424), 128455080, pnp4a (128456671).
* Nicotinate D-ribonucleoside => Nicotinate D-ribonucleotide. Nicotinate D-ribonucleotide + ADP <=> Nicotinate D-ribonucleoside + ATP (R03347, EC 2.7.1.173). Catalysed by nicotinamide/nicotinate riboside kinase: nmrk1 (128437676), mibp2 (128442159), mibp (128448422), 128455154.
* Deamino-NAD+ => Nicotinate D-ribonucleotide. Deamino-NAD+ + H2O <=> AMP + Nicotinate D-ribonucleotide (R03004, EC 3.6.1.22, 3.6.1.9). Catalysed by ectonucleotide pyrophosphatase/phosphodiesterase family member 1/3: enpp1 (128460173), 128461494; NAD+ diphosphatase: nudt13 (128426637), nudt12 (128437775).
* NAD+ => Nicotinamide. NAD+ + H2O <=> Nicotinamide + ADP-ribose (R00102, EC 3.2.2.6). Catalysed by ADP-ribosyl cyclase 1: 128425478, 128425479, 128425480, 128425481; NAD(+) hydrolase SARM1: sarm1 (128439656).
* 1-Methylnicotinamide => N1-Methyl-4-pyridone-5-carboxamide. 1-Methylnicotinamide + Oxygen + H2O <=> N1-Methyl-4-pyridone-5-carboxamide + Hydrogen peroxide + H+ (R04085, EC 1.2.3.1). Catalysed by aldehyde oxidase: aox5 (128430774), aox6 (128431041).
* 1-Methylnicotinamide => N1-Methyl-2-pyridone-5-carboxamide. 1-Methylnicotinamide + Oxygen + H2O <=> N1-Methyl-2-pyridone-5-carboxamide + Hydrogen peroxide + H+ (R08408, EC 1.2.3.1). Catalysed by aldehyde oxidase: aox5, aox6.
* NAD+ => Nicotinamide D-ribonucleotide. NAD+ + H2O <=> AMP + Nicotinamide D-ribonucleotide (R00103, EC 3.6.1.22, 3.6.1.9). Catalysed by ectonucleotide pyrophosphatase/phosphodiesterase family member 1/3: enpp1, 128461494; NAD+ diphosphatase: nudt13, nudt12.
* Nicotinamide D-ribonucleotide <=> NAD+. ATP + Nicotinamide D-ribonucleotide <=> Diphosphate + NAD+ (R00137, EC 2.7.7.1, 2.7.7.18). Catalysed by nicotinamide mononucleotide adenylyltransferase: 128441935, nmnat1, 128454580, nmnat2.
* NAD+ => NADP+. ATP + NAD+ <=> ADP + NADP+ (R00104, EC 2.7.1.23). Catalysed by NAD+ kinase: nadk2 (128424783), nadka (128441749), nadkb (128454058).
* NADP+ => Nicotinamide. NADP+ + Nicotinate <=> Nicotinamide + Nicotinic acid adenine dinucleotide phosphate (R00119, EC 2.4.99.20). Catalysed by ADP-ribosyl cyclase 1: 128425478, 128425479, 128425480, 128425481.
* NAD+ => Nicotinamide. NAD+ + Histone N6-acetyl-L-lysine + H2O <=> Nicotinamide + Histone-L-lysine + O-Acetyl-ADP-ribose + H+ (R10633, EC 2.3.1.286). Catalysed by NAD-dependent protein deacetylase sirtuin 1: sirt1 (128453815); NAD-dependent protein deacetylase sirtuin 2: sirt2 (128439871); NAD-dependent protein deacetylase sirtuin 3: sirt3 (128437907), si:dkey-103i16.6 (128444225); NAD-dependent protein deacetylase/lipoamidase sirtuin 4: sirt4 (128456834); NAD-dependent protein deacetylase sirtuin 5: 128447964, 128454944; NAD-dependent protein deacetylase sirtuin 6: sirt6 (128454386); NAD-dependent protein deacetylase sirtuin 7: sirt7 (128437531).
* NAD+ => Nicotinamide. NAD+ + Protein N6-acetyl-L-lysine + H2O <=> Nicotinamide + Protein lysine + O-Acetyl-ADP-ribose + H+ (R10634, EC 2.3.1.286). Catalysed by NAD-dependent protein deacetylase sirtuin 1: sirt1; NAD-dependent protein deacetylase sirtuin 2: sirt2; NAD-dependent protein deacetylase sirtuin 3: sirt3, si:dkey-103i16.6; NAD-dependent protein deacetylase/lipoamidase sirtuin 4: sirt4; NAD-dependent protein deacetylase sirtuin 5: 128447964, 128454944; NAD-dependent protein deacetylase sirtuin 6: sirt6; NAD-dependent protein deacetylase sirtuin 7: sirt7.
* NAD+ <=> NADP+. NADPH + NAD+ + H+ <=> NADP+ + NADH + H+ (R13176, EC 7.1.1.1). Catalysed by proton-translocating NAD(P)+ transhydrogenase: 128424680, 128447165.
* Nicotinamide D-ribonucleotide <=> Nicotinamide. Nicotinamide D-ribonucleotide + Diphosphate <=> Nicotinamide + 5-Phospho-alpha-D-ribose 1-diphosphate (R01271, EC 2.4.2.12). Catalysed by nicotinamide phosphoribosyltransferase: nampt1 (128428587), nampt2 (128456214).
* Nicotinamide D-ribonucleotide => Nicotinamide-beta-riboside. Nicotinamide D-ribonucleotide + H2O <=> Nicotinamide-beta-riboside + Orthophosphate (R02323, EC 3.1.3.5). Catalysed by 5'-nucleotidase: nt5c2l1, 128426317, nt5c2b, 128443849, 128451447, nt5c2a, 128460513, nt5c1aa; 5'-nucleotidase: nt5e.
* Nicotinamide-beta-riboside <=> Nicotinamide. Nicotinamide-beta-riboside + Orthophosphate <=> Nicotinamide + alpha-D-Ribose 1-phosphate (R02294, EC 2.4.2.1). Catalysed by purine-nucleoside phosphorylase: pnp5a, pnp4b, pnp6, 128455080, pnp4a.
* Nicotinamide-beta-riboside => Nicotinamide D-ribonucleotide. ATP + Nicotinamide-beta-riboside <=> ADP + Nicotinamide D-ribonucleotide (R02324, EC 2.7.1.22). Catalysed by nicotinamide/nicotinate riboside kinase: nmrk1, mibp2, mibp, 128455154.

[Modules complete in this genome]
* NAD biosynthesis, tryptophan => quinolinate => NAD (M00912)
